Target: Kctd10
Organism: Mus musculus (translated from human by orthology)
Evidence: text mining, prediction, high-throughput screens or automatic expansion of pathway diagrams; not curated as such by hand
Identifier: F8WGQ9

Text-mined or predicted regulation:
Transcription factors without a cited paper, each regulates transcription of Kctd10: Ctcf, Egr1, Hnf4a, Prdm14, Stat1, Tfap2c [PAZAR, DoRothEA confidence D]; Ets1 [ARACNe-GTEx, HOCOMOCO, PAZAR, DoRothEA confidence B]; Etv1, Zbtb11, Zzz3 [ReMap, DoRothEA confidence D]; Gabpa [ENCODE-proximal]